Guanine degradation in Formicarius rufipectus

Class: Purine metabolism. Proteins placed by automatic annotation (unreviewed entries).

Sub-pathway: xanthine from guanine
Step 1 of 1: guanine deaminase (EC 3.5.4.3). Genes: Gda (FORRUF_R14701, A0A7L0N2R5)
  guanine + H2O + H(+) = xanthine + NH4(+) [RHEA:14665]
